# DCAR_020496 targets

Organism: Daucus carota
Source: PlantRegMap
Method: promoter scan with the factor's binding motif, no further support

Genes with the motif in their promoter (454):
DCAR_000080, DCAR_000278, DCAR_000310, DCAR_000513, DCAR_000514, DCAR_000529, DCAR_000579, DCAR_000581, DCAR_000631, DCAR_000651, DCAR_000655, DCAR_000656, DCAR_000682, DCAR_000939, DCAR_000940, DCAR_000960, DCAR_000980, DCAR_001213, DCAR_001224, DCAR_001473, DCAR_001536, DCAR_001653, DCAR_001705, DCAR_001853, DCAR_001876,
DCAR_001882, DCAR_001988, DCAR_002052, DCAR_002066, DCAR_002071, DCAR_002139, DCAR_002140, DCAR_002149, DCAR_002244, DCAR_002278, DCAR_002283, DCAR_002297, DCAR_002321, DCAR_002330, DCAR_002345, DCAR_002377, DCAR_002525, DCAR_002589, DCAR_002634, DCAR_002647, DCAR_002701, DCAR_002784, DCAR_003076, DCAR_003343, DCAR_003355,
DCAR_003744, DCAR_003774, DCAR_003796, DCAR_003808, DCAR_003870, DCAR_003916, DCAR_003980, DCAR_003981, DCAR_003983, DCAR_004086, DCAR_004297, DCAR_004382, DCAR_004512, DCAR_004625, DCAR_004647, DCAR_004737, DCAR_004749, DCAR_004838, DCAR_004844, DCAR_004876, DCAR_005195, DCAR_005255, DCAR_005482, DCAR_005501, DCAR_005641,
DCAR_005762, DCAR_005785, DCAR_005986, DCAR_005993, DCAR_005994, DCAR_006123, DCAR_006269, DCAR_006477, DCAR_006496, DCAR_006549, DCAR_006550, DCAR_006609, DCAR_006617, DCAR_006621, DCAR_006667, DCAR_006823, DCAR_006825, DCAR_006967, DCAR_007064, DCAR_007084, DCAR_007131, DCAR_007158, DCAR_007318, DCAR_007486, DCAR_007512,
DCAR_007536, DCAR_007538, DCAR_007587, DCAR_007653, DCAR_007774, DCAR_007816, DCAR_008045, DCAR_008152, DCAR_008223, DCAR_008271, DCAR_008462, DCAR_008463, DCAR_008498, DCAR_008566, DCAR_008598, DCAR_008825, DCAR_008883, DCAR_008891, DCAR_008920, DCAR_008982, DCAR_009064, DCAR_009243, DCAR_009271, DCAR_009274, DCAR_009275,
DCAR_009295, DCAR_009330, DCAR_009431, DCAR_009436, DCAR_009437, DCAR_009448, DCAR_009506, DCAR_009650, DCAR_009652, DCAR_009671, DCAR_009689, DCAR_009744, DCAR_009804, DCAR_009821, DCAR_009848, DCAR_010090, DCAR_010120, DCAR_010151, DCAR_010228, DCAR_010300, DCAR_010395, DCAR_010432, DCAR_010512, DCAR_010518, DCAR_010521,
DCAR_010522, DCAR_010546, DCAR_010556, DCAR_010612, DCAR_010619, DCAR_010658, DCAR_010663, DCAR_010842, DCAR_010910, DCAR_010969, DCAR_011092, DCAR_011227, DCAR_011228, DCAR_011306, DCAR_011341, DCAR_011467, DCAR_011486, DCAR_011605, DCAR_011671, DCAR_011690, DCAR_011738, DCAR_011739, DCAR_011765, DCAR_011766, DCAR_011768,
DCAR_011811, DCAR_011898, DCAR_011960, DCAR_012039, DCAR_012091, DCAR_012112, DCAR_012248, DCAR_012280, DCAR_012355, DCAR_012376, DCAR_012450, DCAR_012561, DCAR_012623, DCAR_012625, DCAR_012636, DCAR_012798, DCAR_012903, DCAR_012926, DCAR_012967, DCAR_012985, DCAR_013117, DCAR_013123, DCAR_013180, DCAR_013256, DCAR_013274,
DCAR_013352, DCAR_013543, DCAR_013770, DCAR_013780, DCAR_013805, DCAR_013875, DCAR_013914, DCAR_013934, DCAR_013968, DCAR_014008, DCAR_014045, DCAR_014149, DCAR_014221, DCAR_014250, DCAR_014476, DCAR_014480, DCAR_014535, DCAR_014585, DCAR_014666, DCAR_014726, DCAR_014808, DCAR_014813, DCAR_014825, DCAR_014843, DCAR_014916,
DCAR_014919, DCAR_014999, DCAR_015025, DCAR_015196, DCAR_015228, DCAR_015256, DCAR_015288, DCAR_015357, DCAR_015389, DCAR_015426, DCAR_015446, DCAR_015447, DCAR_015481, DCAR_015654, DCAR_015657, DCAR_015781, DCAR_015846, DCAR_016098, DCAR_016330, DCAR_016415, DCAR_016476, DCAR_016514, DCAR_016559, DCAR_016702, DCAR_016758,
DCAR_016787, DCAR_017044, DCAR_017192, DCAR_017212, DCAR_017215, DCAR_017318, DCAR_017335, DCAR_017356, DCAR_017358, DCAR_017391, DCAR_017489, DCAR_017490, DCAR_017607, DCAR_017748, DCAR_017865, DCAR_018052, DCAR_018072, DCAR_018116, DCAR_018169, DCAR_018181, DCAR_018186, DCAR_018216, DCAR_018232, DCAR_018282, DCAR_018319,
DCAR_018321, DCAR_018330, DCAR_018378, DCAR_018404, DCAR_018524, DCAR_018539, DCAR_018643, DCAR_018676, DCAR_018690, DCAR_018704, DCAR_018718, DCAR_018730, DCAR_018751, DCAR_018790, DCAR_018891, DCAR_018947, DCAR_019055, DCAR_019123, DCAR_019134, DCAR_019190, DCAR_019262, DCAR_019272, DCAR_019302, DCAR_019303, DCAR_019463,
DCAR_019518, DCAR_019558, DCAR_019730, DCAR_019778, DCAR_019902, DCAR_019975, DCAR_019981, DCAR_020019, DCAR_020039, DCAR_020061, DCAR_020144, DCAR_020206, DCAR_020218, DCAR_020271, DCAR_020396, DCAR_020472, DCAR_020540, DCAR_020652, DCAR_020704, DCAR_020774, DCAR_020892, DCAR_021076, DCAR_021106, DCAR_021124, DCAR_021170,
DCAR_021327, DCAR_021389, DCAR_021521, DCAR_021665, DCAR_021835, DCAR_022015, DCAR_022062, DCAR_022234, DCAR_022379, DCAR_022436, DCAR_022555, DCAR_022683, DCAR_022702, DCAR_022861, DCAR_022901, DCAR_022952, DCAR_022966, DCAR_023359, DCAR_023363, DCAR_023424, DCAR_023559, DCAR_023605, DCAR_023606, DCAR_023831, DCAR_024027,
DCAR_024078, DCAR_024220, DCAR_024268, DCAR_024269, DCAR_024270, DCAR_024302, DCAR_024484, DCAR_024535, DCAR_024712, DCAR_024773, DCAR_024796, DCAR_024845, DCAR_024950, DCAR_025045, DCAR_025074, DCAR_025081, DCAR_025083, DCAR_025084, DCAR_025085, DCAR_025086, DCAR_025105, DCAR_025216, DCAR_025290, DCAR_025414, DCAR_025419,
DCAR_025448, DCAR_025519, DCAR_025568, DCAR_025569, DCAR_025631, DCAR_025711, DCAR_025728, DCAR_025737, DCAR_025743, DCAR_025884, DCAR_025915, DCAR_026029, DCAR_026062, DCAR_026279, DCAR_026412, DCAR_026530, DCAR_026556, DCAR_026610, DCAR_026784, DCAR_026808, DCAR_026845, DCAR_026899, DCAR_027034, DCAR_027176, DCAR_027289,
DCAR_027398, DCAR_027546, DCAR_027600, DCAR_027763, DCAR_027943, DCAR_027983, DCAR_028086, DCAR_028214, DCAR_028322, DCAR_028330, DCAR_028467, DCAR_028640, DCAR_028897, DCAR_028899, DCAR_028917, DCAR_029091, DCAR_029128, DCAR_029177, DCAR_029279, DCAR_029280, DCAR_029673, DCAR_029742, DCAR_029773, DCAR_029811, DCAR_029848,
DCAR_030035, DCAR_030142, DCAR_030343, DCAR_030354, DCAR_030575, DCAR_030626, DCAR_030681, DCAR_030762, DCAR_030814, DCAR_030844, DCAR_030965, DCAR_030980, DCAR_031032, DCAR_031037, DCAR_031053, DCAR_031110, DCAR_031316, DCAR_031403, DCAR_031417, DCAR_031464, DCAR_031551, DCAR_031654, DCAR_031818, DCAR_031868, DCAR_031974,
DCAR_032161, DCAR_032212, DCAR_032285, DCAR_032430
